A KEGG organism pathway
Organism: Cytobacillus gottheilii (Prokaryotes > Bacteria > Bacilli > Cytobacillus)
Derived from the reference map by orthology, which does not show that the pathway is active here.
Only part of this genome's gene assignments is listed here.

[Reactions]
- 5-Oxoproline => L-Glutamate. ATP + 5-Oxoproline + 2 H2O <=> ADP + Orthophosphate + L-Glutamate (R00251, EC 3.5.2.9). Catalysed by 5-oxoprolinase (ATP-hydrolysing) subunit A: J1899_11935.
- Glutathione => Glutathione disulfide. Hydrogen peroxide + 2 Glutathione <=> Glutathione disulfide + 2 H2O (R00274, EC 1.11.1.9). Catalysed by glutathione peroxidase: J1899_04725, J1899_11320.
- Glutathione => Cys-Gly + L-Glutamate. Glutathione + H2O <=> Cys-Gly + L-Glutamate (R00494, EC 3.4.19.13). Catalysed by gamma-glutamyltranspeptidase / glutathione hydrolase: ggt (J1899_04300), J1899_19915, J1899_21245.
- Cys-Gly => Glycine + L-Cysteine. Cys-Gly + H2O <=> L-Cysteine + Glycine (R00899, EC 3.4.11.1). Catalysed by leucyl aminopeptidase: J1899_18245.
- Glutathione + L-Amino acid => (5-L-Glutamyl)-L-amino acid + Cys-Gly. Glutathione + L-Amino acid <=> Cys-Gly + (5-L-Glutamyl)-L-amino acid (R01262, EC 2.3.2.2). Catalysed by gamma-glutamyltranspeptidase / glutathione hydrolase: ggt, J1899_19915, J1899_21245.
- R-S-Glutathione => R-S-Cysteinylglycine + L-Glutamate. R-S-Glutathione + H2O <=> R-S-Cysteinylglycine + L-Glutamate (R03916, EC 2.3.2.2). Catalysed by gamma-glutamyltranspeptidase / glutathione hydrolase: ggt, J1899_19915, J1899_21245.
- R-S-Cysteinylglycine => S-Substituted L-cysteine + Glycine. R-S-Cysteinylglycine + H2O <=> S-Substituted L-cysteine + Glycine (R04951, EC 3.4.11.1). Catalysed by leucyl aminopeptidase: J1899_18245.
- NADP+ => NADPH. Isocitrate + NADP+ <=> 2-Oxoglutarate + CO2 + NADPH + H+ (R00267, EC 1.1.1.42). Catalysed by isocitrate dehydrogenase: icd (J1899_16785).
- NADP+ => NADPH. 6-Phospho-D-gluconate + NADP+ <=> D-Ribulose 5-phosphate + CO2 + NADPH + H+ (R01528, EC 1.1.1.44). Catalysed by 6-phosphogluconate dehydrogenase: gndA (J1899_14680), gnd (J1899_21680), gnd (J1899_21855).
- NADP+ => NADPH. 6-Phospho-D-gluconate + NADP+ <=> 6-Phospho-2-dehydro-D-gluconate + NADPH + H+ (R02034, EC 1.1.1.43). Catalysed by phosphogluconate 2-dehydrogenase: J1899_12015.
- NADP+ => NADPH. beta-D-Glucose 6-phosphate + NADP+ <=> D-Glucono-1,5-lactone 6-phosphate + NADPH + H+ (R02736, EC 1.1.1.363, 1.1.1.49). Catalysed by glucose-6-phosphate 1-dehydrogenase: J1899_14675, J1899_21675.
- Putrescine => Spermidine. S-Adenosylmethioninamine + Putrescine <=> 5'-Methylthioadenosine + Spermidine (R01920, EC 2.5.1.16). Catalysed by spermidine synthase: speE (J1899_21135).
- Cadaverine => Aminopropylcadaverine. S-Adenosylmethioninamine + Cadaverine <=> 5'-Methylthioadenosine + Aminopropylcadaverine (R08359, EC 2.5.1.16). Catalysed by spermidine synthase: speE.

This pathway is Glutathione metabolism - Cytobacillus gottheilii.
KEGG pathway cgot00480
Class: Metabolism > Metabolism of other amino acids
